Chorismate biosynthesis in Lactiplantibacillus mudanjiangensis

Class: Metabolic intermediate biosynthesis. Proteins placed by automatic annotation (unreviewed entries).

Sub-pathway: chorismate from D-erythrose 4-phosphate and phosphoenolpyruvate
Step 2 of 7: 3-dehydroquinate synthase (EC 4.2.3.4). Genes: aroB (MUDAN_MDHGFNIF_01105, A0A660EAL5)
  7-phospho-2-dehydro-3-deoxy-D-arabino-heptonate = 3-dehydroquinate + phosphate [RHEA:21968]
Step 3 of 7: 3-dehydroquinate dehydratase (EC 4.2.1.10). Genes: aroD (MUDAN_MDHGFNIF_00106, A0A660DU09)
  3-dehydroquinate = 3-dehydroshikimate + H2O [RHEA:21096]
Step 4 of 7: shikimate dehydrogenase (NADP(+)) (EC 1.1.1.25). Genes: aroE (MUDAN_MDHGFNIF_01103, A0A660E481)
  shikimate + NADP(+) = 3-dehydroshikimate + NADPH + H(+) [RHEA:17737]
Step 4 of 7: shikimate dehydrogenase (NADP(+)) (EC 1.1.1.25); quinate/shikimate dehydrogenase [NAD(P)(+)] (EC 1.1.1.282); quinate/shikimate dehydrogenase (NAD(+)) (EC 1.1.1.24). Genes: aroE (MUDAN_MDHGFNIF_00931, A0A660DZI3), aroE (MUDAN_MDHGFNIF_00107, A0A660E1M8), aroE (MUDAN_MDHGFNIF_00932, A0A660E844)
  shikimate + NADP(+) = 3-dehydroshikimate + NADPH + H(+) [RHEA:17737]
  shikimate + NAD(+) = 3-dehydroshikimate + NADH + H(+) [RHEA:17741]
  L-quinate + NAD(+) = 3-dehydroquinate + NADH + H(+) [RHEA:22364]
Step 5 of 7: shikimate kinase (EC 2.7.1.71). Genes: aroK (MUDAN_MDHGFNIF_03243, A0A660DZK3)
  shikimate + ATP = 3-phosphoshikimate + ADP + H(+) [RHEA:13121]
Step 6 of 7: 3-phosphoshikimate 1-carboxyvinyltransferase (EC 2.5.1.19). Genes: aroA (MUDAN_MDHGFNIF_03241, A0A660E0C5)
  3-phosphoshikimate + phosphoenolpyruvate = 5-O-(1-carboxyvinyl)-3-phosphoshikimate + phosphate [RHEA:21256]
Step 7 of 7: chorismate synthase (EC 4.2.3.5). Genes: aroC (MUDAN_MDHGFNIF_03239, A0A660DZJ8)
  5-O-(1-carboxyvinyl)-3-phosphoshikimate = chorismate + phosphate [RHEA:21020]
